Nucleotide excision repair - Pseudomonas psychrophila
KEGG pathway ppsh03420
Organism: Pseudomonas psychrophila (Prokaryotes > Bacteria > other Gammaproteobacteria > Pseudomonas)
Derived from the reference map by orthology, which does not show that the pathway is active here.
Class: Genetic Information Processing > Replication and repair

Nucleotide excision repair (NER) is a mechanism to recognize and repair bulky DNA damage caused by compounds, environmental carcinogens, and exposure to UV-light. In humans hereditary defects in the NER pathway are linked to at least three diseases: xeroderma pigmentosum (XP), Cockayne syndrome (CS), and trichothiodystrophy (TTD). The repair of damaged DNA involves at least 30 polypeptides within two different sub-pathways of NER known as transcription-coupled repair (TCR-NER) and global genome repair (GGR-NER). TCR refers to the expedited repair of lesions located in the actively transcribed strand of genes by RNA polymerase II (RNAP II). In GGR-NER the first step of damage recognition involves XPC-hHR23B complex together with XPE complex (in prokaryotes, uvrAB complex). The following steps of GGR-NER and TCR-NER are similar.

Genes:
mfd (G5J76_10465): transcription-repair coupling factor [K03723; EC 5.6.2.4]
uvrA (G5J76_05620): excinuclease ABC subunit UvrA [K03701]
uvrB (G5J76_17555): excinuclease ABC subunit UvrB [K03702]
uvrC (G5J76_13695): excinuclease ABC subunit UvrC [K03703]
uvrD (G5J76_02750): DNA helicase II [K03657; EC 5.6.2.4]
polA (G5J76_03990): DNA polymerase I [K02335; EC 2.7.7.7]
ligB (G5J76_04610): NAD-dependent DNA ligase LigB [K01972; EC 6.5.1.2]
ligA (G5J76_11730): NAD-dependent DNA ligase LigA [K01972; EC 6.5.1.2]
G5J76_14475: ATP-dependent DNA helicase [K10844; EC 5.6.2.3]
